D-Glutamine and D-glutamate metabolism in Drosophila yakuba
Subsystem of Path2Models BMID000000140701, a genome-scale metabolic model of Drosophila yakuba. It holds 4 reactions and 6 genes.
The model assigns no subsystems; reactions are grouped by the KEGG pathway of their KEGG reaction, so a group may be only a fragment of its pathway. Arrows are two-way because the pipeline did not curate directions.

1. L-Glutamine amidohydrolase, EC 1.4.1.13, 1.4.7.1, 3.5.1.2, 3.5.1.38, 4.3.3.6, 6.3.5.4, 6.3.5.5
   H2O + L-glutamine zwitterion <=> NH4(+) + L-glutamate  (intracellular)
   Genes: GLS or Gs2 or Gs1
   KEGG R00256

2. L-glutamate:NAD+ oxidoreductase (deaminating), EC 1.4.1.2, 1.4.1.3, 1.4.1.4
   H2O + NAD(+) + L-glutamate <=> H(+) + NADH(2-) + NH4(+) + 2-oxoglutarate  (intracellular)
   Genes: Gdh or bb8 or LOC6534405
   KEGG R00243

3. L-Glutamate:NADP+ oxidoreductase (deaminating), EC 1.4.1.13, 1.4.1.2, 1.4.1.3, 1.4.1.4
   H2O + NADP(+) + L-glutamate <=> H(+) + NH4(+) + 2-oxoglutarate + NADPH  (intracellular)
   Genes: Gdh or bb8 or LOC6534405
   KEGG R00248

4. D-Glutamine amidohydrolase, EC 3.5.1.2, 3.5.1.35, 3.5.1.38
   NH4(+) + D-glutamate <=> D-glutamine + H2O  (intracellular)
   Genes: GLS
   KEGG R01579

Genes: Gdh, bb8, LOC6534405, GLS, Gs2, Gs1